L-methionine biosynthesis via de novo pathway in Vibrio ichthyoenteri ATCC 700023

Class: Amino-acid biosynthesis. Proteins placed by automatic annotation (unreviewed entries).

Sub-pathway: L-homoserine from L-aspartate
Step 1 of 3: aspartate kinase (EC 2.7.2.4). Genes: VII00023_16826 (F9S1G0), VII00023_12466 (F9S447)
  L-aspartate + ATP = 4-phospho-L-aspartate + ADP [RHEA:23776]
Step 1 of 3: aspartate kinase (EC 2.7.2.4); homoserine dehydrogenase (EC 1.1.1.3). Genes: metL (VII00023_04427, F9S8G1), thrA (VII00023_05752, F9S8Y2)
  L-aspartate + ATP = 4-phospho-L-aspartate + ADP [RHEA:23776]
  L-homoserine + NAD(+) = L-aspartate 4-semialdehyde + NADH + H(+) [RHEA:15757]
  L-homoserine + NADP(+) = L-aspartate 4-semialdehyde + NADPH + H(+) [RHEA:15761]
Step 2 of 3: aspartate-semialdehyde dehydrogenase (EC 1.2.1.11). Genes: asd (VII00023_13407, F9RXW1), asd (VII00023_08839, F9S028)
  L-aspartate 4-semialdehyde + phosphate + NADP(+) = 4-phospho-L-aspartate + NADPH + H(+) [RHEA:24284]

Sub-pathway: L-methionine from L-homocysteine (MetE route)
Step 1 of 1: 5-methyltetrahydropteroyltriglutamate--homocysteine S-methyltransferase (EC 2.1.1.14). Genes: metE (VII00023_21267, F9S3I5)
  5-methyltetrahydropteroyltri-L-glutamate + L-homocysteine = tetrahydropteroyltri-L-glutamate + L-methionine [RHEA:21196]

Sub-pathway: L-methionine from L-homocysteine (MetH route)
Step 1 of 1: methionine synthase (EC 2.1.1.13). Genes: metH (VII00023_11776, F9S4Y2)
  (6S)-5-methyl-5,6,7,8-tetrahydrofolate + L-homocysteine = (6S)-5,6,7,8-tetrahydrofolate + L-methionine [RHEA:11172]

Sub-pathway: O-succinyl-L-homoserine from L-homoserine
Step 1 of 1: homoserine O-succinyltransferase (EC 2.3.1.46). Genes: metAS (VII00023_10504, F9S2K8)
  L-homoserine + succinyl-CoA = O-succinyl-L-homoserine + CoA [RHEA:22008]
